Organism: Hypericibacter terrae. Proteins placed by automatic annotation (unreviewed entries).

Sub-pathway: XMP from IMP
Step 1 of 1: IMP dehydrogenase (EC 1.1.1.205). Genes: guaB (FRZ44_33370, A0A5J6MKV3)
  IMP + NAD(+) + H2O = XMP + NADH + H(+) [RHEA:11708]

Pathway: XMP biosynthesis via de novo pathway (purine metabolism) in Hypericibacter terrae.
